EMBL GEMs Clostridium acetireducens DSM 10703: Lysine biosynthesis
Organism: Clostridium acetireducens DSM 10703
3 reactions and 2 genes.
The model file names no subsystems; reactions are grouped by the subsystem or pathway that their identifiers have in BiGG, VMH, KEGG or MetaCyc, so a group may be only a fragment of its pathway.

1. L-2,3,4,5-tetrahydrodipicolinate N2-acetyltransferase (THPAT), EC 2.3.1.89
   Acetyl-CoA + H2O + 2,3,4,5-Tetrahydrodipicolinate => Coenzyme A + N-Acetyl-L-2-amino-6-oxopimelate  (cytosol)

2. E N-acetyl-L,L-diaminopimelate aminotransferase (ADAPAT), EC 2.6.1.-
   L-Glutamate + N-Acetyl-L-2-amino-6-oxopimelate <=> 2-Oxoglutarate + N6-Acetyl-LL-2,6-diaminoheptanedioate  (cytosol)
   Genes: WP_070111279.1

3. N-acetyl-L,L-diaminopimelate deacetylase (DAPDA), EC 3.5.1.47
   H2O + N6-Acetyl-LL-2,6-diaminoheptanedioate <=> LL-2,6-Diaminoheptanedioate + Acetate  (cytosol)
   Genes: WP_070109994.1

Genes: WP_070111279.1, WP_070109994.1